(R,R)-butane-2,3-diol biosynthesis in Flagellimonas zhangzhouensis

Class: Polyol metabolism. Proteins placed by automatic annotation (unreviewed entries).

Sub-pathway: (R,R)-butane-2,3-diol from pyruvate
Step 2 of 3: acetolactate decarboxylase (EC 4.1.1.5). Genes: SAMN04487892_1369 (A0A1H2T0U6)
  (2S)-2-acetolactate + H(+) = (R)-acetoin + CO2 [RHEA:21580]
